Cholesterol metabolism in Anaerococcus prevotii ACS 065 V Col13
Subsystem of AGORA2 Anaerococcus prevotii ACS 065 V Col13, a genome-scale metabolic model of Anaerococcus prevotii ACS 065 V Col13, version 2.01. It holds 4 reactions and 3 genes.

1. Dimethylallyltranstransferase, EC 2.5.1.1
   Dimethylallyl diphosphate + Isopentenyl diphosphate → Geranyl diphosphate + Diphosphate  (cytosol)
   Genes: unknown genes and HMPREF9290_RS02455 and unknown gene
   Rhea 22411; KEGG R01658; MetaNetX MNXR97512

2. Geranyltranstransferase, EC 2.5.1.10
   Geranyl diphosphate + Isopentenyl diphosphate → Farnesyl diphosphate + Diphosphate  (cytosol)
   Genes: unknown genes and HMPREF9290_RS02455 and unknown gene) or HMPREF9290_RS02455
   Rhea 19364; KEGG R02003; MetaNetX MNXR99634

3. Farnesyltranstransferase, EC 2.5.1.29
   Farnesyl diphosphate + Isopentenyl diphosphate → 2-trans,6-trans,10-trans-geranylgeranyl diphosphate(3-) + Diphosphate  (cytosol)
   Genes: HMPREF9290_RS04390
   MetaNetX MNXR55435

4. Farnesyltranstransferase (Trans, Trans, Cis-Geranylgeranyl Diphosphate-Generating), EC 2.5.1.-
   Farnesyl diphosphate + Isopentenyl diphosphate → Diphosphate + trans,trans,cis-Geranylgeranyl diphosphate  (cytosol)
   Genes: HMPREF9290_RS03260
   MetaNetX MNXR99666